MapMan bin: Redox homeostasis > controlled reactive oxygen generation
Species: Physcomitrium patens
Database: MapMan bin assignment (MapMan store resource 542)
Identifier: 10.1
Parent bin: Redox homeostasis
Child terms with annotated genes: Redox homeostasis > controlled reactive oxygen generation > NADPH-oxidase (Rboh) (4); Redox homeostasis > controlled reactive oxygen generation > xanthine dehydrogenase (1)

Redox homeostasis > controlled reactive oxygen generation > NADPH-oxidase (Rboh) (4):
pp3c10_24760v3.1, pp3c20_22940v3.1, pp3c23_10130v3.1, pp3c24_2840v3.1

Redox homeostasis > controlled reactive oxygen generation > xanthine dehydrogenase (1):
pp3c20_16340v3.1
